# Peptidoglycan biosynthesis - Corynebacterium lactis
KEGG pathway clw00550
Organism: Corynebacterium lactis (Prokaryotes > Bacteria > Actinomycetota > Corynebacterium)
Projected from a reference pathway through KEGG orthologs, so not all of it need apply to this organism.
Class: Metabolism > Glycan biosynthesis and metabolism

Reactions
UDP-N-acetyl-alpha-D-glucosamine => UDP-N-acetyl-3-(1-carboxyvinyl)-D-glucosamine. Phosphoenolpyruvate + UDP-N-acetyl-alpha-D-glucosamine <=> UDP-N-acetyl-3-(1-carboxyvinyl)-D-glucosamine + Orthophosphate (R00660, EC 2.5.1.7). Catalysed by UDP-N-acetylglucosamine 1-carboxyvinyltransferase: CLAC_10115.
UDP-N-acetyl-3-(1-carboxyvinyl)-D-glucosamine => UDP-N-acetylmuramate. UDP-N-acetylmuramate + NAD+ <=> UDP-N-acetyl-3-(1-carboxyvinyl)-D-glucosamine + NADH + H+ (R03191, EC 1.3.1.98). Catalysed by UDP-N-acetylmuramate dehydrogenase: CLAC_01345.
UDP-N-acetylmuramate => UDP-N-acetylmuramoyl-L-alanine. ATP + UDP-N-acetylmuramate + L-Alanine <=> ADP + Orthophosphate + UDP-N-acetylmuramoyl-L-alanine (R03193, EC 6.3.2.8). Catalysed by UDP-N-acetylmuramate--alanine ligase: CLAC_07855.
UDP-N-acetylmuramoyl-L-alanine => UDP-N-acetylmuramoyl-L-alanyl-D-glutamate. ATP + UDP-N-acetylmuramoyl-L-alanine + D-Glutamate <=> ADP + Orthophosphate + UDP-N-acetylmuramoyl-L-alanyl-D-glutamate (R02783, EC 6.3.2.9). Catalysed by UDP-N-acetylmuramoylalanine--D-glutamate ligase: CLAC_07870.
UDP-N-acetylmuramoyl-L-alanyl-gamma-D-glutamyl-L-lysine + D-Alanyl-D-alanine => UDPMurNAc(oyl-L-Ala-D-gamma-Glu-L-Lys-D-Ala-D-Ala). ATP + UDP-N-acetylmuramoyl-L-alanyl-gamma-D-glutamyl-L-lysine + D-Alanyl-D-alanine <=> ADP + Orthophosphate + UDPMurNAc(oyl-L-Ala-D-gamma-Glu-L-Lys-D-Ala-D-Ala) (R04573, EC 6.3.2.10). Catalysed by UDP-N-acetylmuramoyl-tripeptide--D-alanyl-D-alanine ligase: CLAC_07880.
UDPMurNAc(oyl-L-Ala-D-gamma-Glu-L-Lys-D-Ala-D-Ala) + di-trans,poly-cis-Undecaprenyl phosphate => MurAc(oyl-L-Ala-D-gamma-Glu-L-Lys-D-Ala-D-Ala)-diphospho-undecaprenol. UDPMurNAc(oyl-L-Ala-D-gamma-Glu-L-Lys-D-Ala-D-Ala) + di-trans,poly-cis-Undecaprenyl phosphate <=> UMP + MurAc(oyl-L-Ala-D-gamma-Glu-L-Lys-D-Ala-D-Ala)-diphospho-undecaprenol (R05629, EC 2.7.8.13). Catalysed by phospho-N-acetylmuramoyl-pentapeptide-transferase: CLAC_07875.
MurAc(oyl-L-Ala-D-gamma-Glu-L-Lys-D-Ala-D-Ala)-diphospho-undecaprenol => Undecaprenyl-diphospho-N-acetylmuramoyl-(N-acetylglucosamine)-L-alanyl-gamma-D-glutamyl-L-lysyl-D-alanyl-D-alanine. MurAc(oyl-L-Ala-D-gamma-Glu-L-Lys-D-Ala-D-Ala)-diphospho-undecaprenol + UDP-N-acetyl-alpha-D-glucosamine <=> Undecaprenyl-diphospho-N-acetylmuramoyl-(N-acetylglucosamine)-L-alanyl-gamma-D-glutamyl-L-lysyl-D-alanyl-D-alanine + UDP (R05662, EC 2.4.1.227). Catalysed by UDP-N-acetylglucosamine--N-acetylmuramyl-(pentapeptide) pyrophosphoryl-undecaprenol N-acetylglucosamine transferase: CLAC_07860.
Undecaprenyl-diphospho-N-acetylmuramoyl-(N-acetylglucosamine)-L-alanyl-gamma-D-glutamyl-L-lysyl-D-alanyl-D-alanine => Undecaprenyl-diphospho-N-acetylmuramoyl-(N-acetylglucosamine)-L-alanyl-D-isoglutaminyl-L-lysyl-D-alanyl-D-alanine. ATP + Undecaprenyl-diphospho-N-acetylmuramoyl-(N-acetylglucosamine)-L-alanyl-gamma-D-glutamyl-L-lysyl-D-alanyl-D-alanine + Ammonia <=> ADP + Orthophosphate + Undecaprenyl-diphospho-N-acetylmuramoyl-(N-acetylglucosamine)-L-alanyl-D-isoglutaminyl-L-lysyl-D-alanyl-D-alanine (R05030, EC 6.3.5.13). Catalysed by lipid II isoglutaminyl synthase (glutamine-hydrolysing): CLAC_00825; lipid II isoglutaminyl synthase (glutamine-hydrolysing): CLAC_00830.
UDP-N-acetylmuramoyl-L-alanyl-D-glutamate => UDP-N-acetylmuramoyl-L-alanyl-gamma-D-glutamyl-meso-2,6-diaminopimelate. ATP + UDP-N-acetylmuramoyl-L-alanyl-D-glutamate + meso-2,6-Diaminoheptanedioate <=> ADP + Orthophosphate + UDP-N-acetylmuramoyl-L-alanyl-gamma-D-glutamyl-meso-2,6-diaminopimelate (R02788, EC 6.3.2.13). Catalysed by UDP-N-acetylmuramoyl-L-alanyl-D-glutamate--2,6-diaminopimelate ligase: CLAC_07885.
UDP-N-acetylmuramoyl-L-alanyl-gamma-D-glutamyl-meso-2,6-diaminopimelate + D-Alanyl-D-alanine => UDP-N-acetylmuramoyl-L-alanyl-D-glutamyl-6-carboxy-L-lysyl-D-alanyl-D-alanine. ATP + UDP-N-acetylmuramoyl-L-alanyl-gamma-D-glutamyl-meso-2,6-diaminopimelate + D-Alanyl-D-alanine <=> ADP + Orthophosphate + UDP-N-acetylmuramoyl-L-alanyl-D-glutamyl-6-carboxy-L-lysyl-D-alanyl-D-alanine (R04617, EC 6.3.2.10). Catalysed by UDP-N-acetylmuramoyl-tripeptide--D-alanyl-D-alanine ligase: CLAC_07880.
UDP-N-acetylmuramoyl-L-alanyl-D-glutamyl-6-carboxy-L-lysyl-D-alanyl-D-alanine + di-trans,poly-cis-Undecaprenyl phosphate => Undecaprenyl-diphospho-N-acetylmuramoyl-L-alanyl-D-glutamyl-meso-2,6-diaminopimeloyl-D-alanyl-D-alanine. UDP-N-acetylmuramoyl-L-alanyl-D-glutamyl-6-carboxy-L-lysyl-D-alanyl-D-alanine + di-trans,poly-cis-Undecaprenyl phosphate <=> UMP + Undecaprenyl-diphospho-N-acetylmuramoyl-L-alanyl-D-glutamyl-meso-2,6-diaminopimeloyl-D-alanyl-D-alanine (R05630, EC 2.7.8.13). Catalysed by phospho-N-acetylmuramoyl-pentapeptide-transferase: CLAC_07875.
Undecaprenyl-diphospho-N-acetylmuramoyl-L-alanyl-D-glutamyl-meso-2,6-diaminopimeloyl-D-alanyl-D-alanine => Undecaprenyl-diphospho-N-acetylmuramoyl-(N-acetylglucosamine)-L-alanyl-D-glutamyl-meso-2,6-diaminopimeloyl-D-alanyl-D-alanine. Undecaprenyl-diphospho-N-acetylmuramoyl-L-alanyl-D-glutamyl-meso-2,6-diaminopimeloyl-D-alanyl-D-alanine + UDP-N-acetyl-alpha-D-glucosamine <=> Undecaprenyl-diphospho-N-acetylmuramoyl-(N-acetylglucosamine)-L-alanyl-D-glutamyl-meso-2,6-diaminopimeloyl-D-alanyl-D-alanine + UDP (R05032, EC 2.4.1.227). Catalysed by UDP-N-acetylglucosamine--N-acetylmuramyl-(pentapeptide) pyrophosphoryl-undecaprenol N-acetylglucosamine transferase: CLAC_07860.
UDP-N-acetyl-3-(1-carboxyvinyl)-D-glucosamine => UDP-N-acetylmuramate. UDP-N-acetylmuramate + NADP+ <=> UDP-N-acetyl-3-(1-carboxyvinyl)-D-glucosamine + NADPH + H+ (R03192, EC 1.3.1.98). Catalysed by UDP-N-acetylmuramate dehydrogenase: CLAC_01345.
D-Alanine <=> D-Alanyl-D-alanine. ATP + 2 D-Alanine <=> ADP + Orthophosphate + D-Alanyl-D-alanine (R01150, EC 6.3.2.4). Catalysed by D-alanine-D-alanine ligase: CLAC_05000.
trans,trans-Farnesyl diphosphate => di-trans,poly-cis-Undecaprenyl diphosphate. trans,trans-Farnesyl diphosphate + 8 Isopentenyl diphosphate <=> di-trans,poly-cis-Undecaprenyl diphosphate + 8 Diphosphate (R06447, EC 2.5.1.31). Catalysed by undecaprenyl diphosphate synthase: CLAC_08510.
di-trans,poly-cis-Undecaprenyl diphosphate => di-trans,poly-cis-Undecaprenyl phosphate. di-trans,poly-cis-Undecaprenyl diphosphate + H2O <=> di-trans,poly-cis-Undecaprenyl phosphate + Orthophosphate (R05627, EC 3.6.1.27). Catalysed by undecaprenyl-diphosphatase: CLAC_06415.

Other genes on the map
CLAC_07890: cell division protein FtsI [K03587; EC 3.4.16.4]
CLAC_00090: penicillin-binding protein A [K05364]
CLAC_02490: penicillin-binding protein [K07258; EC 3.4.16.4]
CLAC_10885: penicillin-binding protein 4 [K07259; EC 3.4.16.4, 3.4.21.-]
